Type V secretion system in Acidovorax carolinensis NA2

Genome GCF_002157165.1 (Betaproteobacteria); 2 of 4 orthologous groups present.

- FhaC, Two-partner (type Vb) secretion system  protein, HlyB/FhaC/ShlB/HecB family (COG2831): CBP33_RS02295 (WP_236749211.1, 492 aa)
- TamB, Autotransporter translocation and assembly protein TamB (COG2911): CBP33_RS03825 (WP_086911456.1, 1440 aa)
Not found in this genome: Hia (COG5295), EstA (COG5571)
